3-deoxy-D-manno-octulosonate biosynthesis in Tenacibaculum maritimum NCIMB 2154

Class: Carbohydrate biosynthesis. Proteins placed by automatic annotation (unreviewed entries).

Sub-pathway: 3-deoxy-D-manno-octulosonate from D-ribulose 5-phosphate
Step 2 of 3: 3-deoxy-8-phosphooctulonate synthase (EC 2.5.1.55). Genes: kdsA (MARIT_2406, A0A2H1EC22)
  D-arabinose 5-phosphate + phosphoenolpyruvate + H2O = 3-deoxy-alpha-D-manno-2-octulosonate-8-phosphate + phosphate [RHEA:14053]
